Lipoprotein biosynthesis (signal peptide cleavage) in Paenisporosarcina antarctica

Class: Protein modification. Proteins placed by automatic annotation (unreviewed entries).

Other members. Genes: lspA (E2636_10420, A0A4P6ZZ69)
